Starch and sucrose metabolism - Hymenobacter nivis
KEGG pathway hnv00500
Organism: Hymenobacter nivis (Prokaryotes > Bacteria > Bacteroidota > Hymenobacter)
The steps and any description are KEGG's general ones. This genome's genes are matched to them by orthology.
Only part of this genome's gene assignments is listed here.
Class: Metabolism > Carbohydrate metabolism

## Glycogen biosynthesis, glucose-1P => glycogen/starch (module M00854, partly present)
1. D-Glucose 1-phosphate => UDP-glucose. Reaction R00289.
2. UDP-glucose => Amylose. UDP-glucose + Amylose <=> UDP + Amylose (R00292, EC 2.4.1.11). Catalysed by glycogen synthase: DDQ68_09170; glycogen synthase: DDQ68_16055.
3. From the substrate of step 1: D-Glucose 1-phosphate => ADP-glucose. Reaction R00948.
4. ADP-glucose => Amylose. ADP-glucose + Amylose <=> ADP + Amylose (R02421, EC 2.4.1.21). Catalysed by starch synthase: DDQ68_15665.
5. Amylose <=> Starch (R02110, EC 2.4.1.18). Catalysed by 1,4-alpha-glucan branching enzyme: DDQ68_09130, DDQ68_10135.

## Glycogen degradation, glycogen => glucose-6P (module M00855, partly present)
1. Starch => D-Glucose 1-phosphate. Starch + Orthophosphate <=> Amylose + D-Glucose 1-phosphate (R02111, EC 2.4.1.1). Catalysed by glycogen phosphorylase: DDQ68_06825, DDQ68_15085; 4-alpha-glucanotransferase: DDQ68_17025.
2. D-Glucose 1-phosphate <=> D-Glucose 6-phosphate (R08639, EC 5.4.2.2). Catalysed by phosphoglucomutase: DDQ68_06820, DDQ68_08335.

## Further reactions
  D-Glucose 1-phosphate => CDP-glucose. CTP + D-Glucose 1-phosphate <=> Diphosphate + CDP-glucose (R00956, EC 2.7.7.33). Catalysed by glucose-1-phosphate cytidylyltransferase: rfbF (DDQ68_16820).
  D-Glucose 6-phosphate <=> D-Fructose 6-phosphate (R00771, EC 5.3.1.9). Catalysed by transaldolase / glucose-6-phosphate isomerase: tal (DDQ68_05455).
  UDP-glucose + D-Glucose 6-phosphate => alpha,alpha'-Trehalose 6-phosphate. UDP-glucose + alpha-D-Glucose 6-phosphate <=> UDP + alpha,alpha'-Trehalose 6-phosphate (R02737, EC 2.4.1.15). Catalysed by trehalose 6-phosphate synthase/phosphatase: DDQ68_00980.
  alpha,alpha'-Trehalose 6-phosphate => alpha,alpha-Trehalose. alpha,alpha'-Trehalose 6-phosphate + H2O <=> alpha,alpha-Trehalose + Orthophosphate (R02778, EC 3.1.3.12). Catalysed by trehalose 6-phosphate synthase/phosphatase: DDQ68_00980.
  D-Glucose 1-phosphate + ADP-glucose => alpha-Maltose 1-phosphate. ADP-glucose + D-Glucose 1-phosphate <=> ADP + alpha-Maltose 1-phosphate (R11530, EC 2.4.1.342). Catalysed by alpha-maltose-1-phosphate synthase: DDQ68_13555.
  Cellobiose => D-Glucose. Cellobiose + H2O <=> 2 D-Glucose (R00306, EC 3.2.1.21). Catalysed by beta-glucosidase: DDQ68_06175, DDQ68_06610; beta-glucosidase: DDQ68_06885.
  Cellulose => Cellodextrin. Cellulose + H2O <=> Cellulose + Cellodextrin (R11307, EC 3.2.1.4). Catalysed by endoglucanase: DDQ68_08965, DDQ68_20670.
  Cellodextrin => Cellobiose + D-Glucose. Cellodextrin + (n-2) H2O <=> (n-2) D-Glucose + Cellobiose (R02887, EC 3.2.1.21). Catalysed by beta-glucosidase: DDQ68_06175, DDQ68_06610; beta-glucosidase: DDQ68_06885.
  Cellodextrin <=> Cellobiose (R11308, EC 3.2.1.4). Catalysed by endoglucanase: DDQ68_08965, DDQ68_20670.
  Starch => D-Glucose. Starch + H2O <=> D-Glucose + Starch (R01790, EC 3.2.1.3). Catalysed by glucan 1,4-alpha-glucosidase: DDQ68_01750.
  Starch <=> Dextrin + Maltose (R02112, EC 3.2.1.1). Catalysed by alpha-amylase: DDQ68_05025.
  Maltose => D-Glucose. Maltose + H2O <=> 2 D-Glucose (R00028, EC 3.2.1.20). Catalysed by alpha-glucosidase: DDQ68_10115.
  Maltose => D-Glucose + Amylose. Amylose + n D-Glucose <=> n Maltose (R05196, EC 2.4.1.25). Catalysed by 4-alpha-glucanotransferase: DDQ68_17025.
  Dextrin => D-Glucose. Dextrin + H2O <=> D-Glucose + Dextrin (R01791, EC 3.2.1.3). Catalysed by glucan 1,4-alpha-glucosidase: DDQ68_01750.
  Maltodextrin => Maltose. Maltodextrin + H2O <=> Maltose (R11262, EC 3.2.1.1). Catalysed by alpha-amylase: DDQ68_05025.
  Sucrose => D-Glucose + D-Fructose. Sucrose + H2O <=> D-Fructose + D-Glucose (R00801, EC 3.2.1.20). Catalysed by alpha-glucosidase: DDQ68_10115.
  beta-D-Glucoside => D-Glucose. beta-D-Glucoside + H2O <=> D-Glucose + ROH (R03527, EC 3.2.1.21). Catalysed by beta-glucosidase: DDQ68_06175, DDQ68_06610; beta-glucosidase: DDQ68_06885.
